RNA biosynthesis > transcriptional regulation > NF-Y transcription factor complex > component NF-YB
Vaccinium macrocarpon, MapMan bin assignment (PLAZA 5.0)

Identifier: 15.5.49.2
Parent bin: RNA biosynthesis > transcriptional regulation > NF-Y transcription factor complex

Genes assigned to this bin (8):
- vmacro03609
- vmacro08128
- vmacro23226
- vmacro12081
- vmacro04894
- vmacro02484
- vmacro08695
- vmacro15730
